Nutrient uptake
Solanum tuberosum, MapMan bin assignment (Mercator4 v7, UniTato)

Identifier: 25
Child terms with annotated genes: Nutrient uptake > nitrogen assimilation (53); Nutrient uptake > other micronutrient homeostasis (60); Nutrient uptake > iron uptake (98); Nutrient uptake > phosphorus assimilation (56); Nutrient uptake > sulfur assimilation (15)

Nutrient uptake > nitrogen assimilation (53):
LOC102586089, LOC102587134, Soltu.DM.01G023770, Soltu.DM.01G026170, Soltu.DM.01G030950, Soltu.DM.01G048190, Soltu.DM.02G008180, Soltu.DM.02G010460, Soltu.DM.02G010940, Soltu.DM.03G005950, Soltu.DM.03G009790, Soltu.DM.03G013950, Soltu.DM.03G022630, Soltu.DM.03G025660, Soltu.DM.03G025670, Soltu.DM.03G027300, Soltu.DM.03G030410, Soltu.DM.04G008860, Soltu.DM.04G031720, Soltu.DM.05G002670, Soltu.DM.05G009500, Soltu.DM.05G020950, Soltu.DM.05G022130, Soltu.DM.06G000970, Soltu.DM.06G006480,
Soltu.DM.06G012240, Soltu.DM.06G017770, Soltu.DM.06G020020, Soltu.DM.06G020220, Soltu.DM.06G026030, Soltu.DM.06G030370, Soltu.DM.06G030380, Soltu.DM.07G008140, Soltu.DM.07G021010, Soltu.DM.08G000520, Soltu.DM.08G004830, Soltu.DM.08G010140, Soltu.DM.08G017480, Soltu.DM.08G025260, Soltu.DM.08G029670, Soltu.DM.10G015410, Soltu.DM.10G018890, Soltu.DM.10G024260, Soltu.DM.10G029540, Soltu.DM.11G001770, Soltu.DM.11G010110, Soltu.DM.11G010380, Soltu.DM.11G012170, Soltu.DM.11G023220, Soltu.DM.11G023240,
Soltu.DM.11G023250, Sotub02g037490, Sotub03g027660

Nutrient uptake > other micronutrient homeostasis (60):
PGSC0003DMG400015318, Soltu.DM.01G001680, Soltu.DM.01G018340, Soltu.DM.01G023320, Soltu.DM.01G025250, Soltu.DM.01G034630, Soltu.DM.01G051130, Soltu.DM.02G010180, Soltu.DM.02G011270, Soltu.DM.02G021950, Soltu.DM.02G027910, Soltu.DM.03G009880, Soltu.DM.03G010500, Soltu.DM.03G021950, Soltu.DM.03G022900, Soltu.DM.03G031200, Soltu.DM.03G031640, Soltu.DM.03G034490, Soltu.DM.04G024840, Soltu.DM.04G024910, Soltu.DM.05G000630, Soltu.DM.05G025010, Soltu.DM.05G025290, Soltu.DM.05G025890, Soltu.DM.06G003640,
Soltu.DM.06G003660, Soltu.DM.06G004210, Soltu.DM.06G004220, Soltu.DM.06G004230, Soltu.DM.06G009080, Soltu.DM.06G026640, Soltu.DM.06G031500, Soltu.DM.06G031760, Soltu.DM.07G002440, Soltu.DM.07G002460, Soltu.DM.08G002380, Soltu.DM.08G004990, Soltu.DM.08G015170, Soltu.DM.08G021740, Soltu.DM.09G001210, Soltu.DM.09G002170, Soltu.DM.09G002180, Soltu.DM.09G009690, Soltu.DM.09G023130, Soltu.DM.09G029700, Soltu.DM.10G000590, Soltu.DM.10G017560, Soltu.DM.10G019160, Soltu.DM.10G022930, Soltu.DM.10G022940,
Soltu.DM.10G023440, Soltu.DM.10G027730, Soltu.DM.10G027750, Soltu.DM.10G027760, Soltu.DM.11G006190, Soltu.DM.12G000170, Soltu.DM.12G020660, Soltu.DM.12G020690, Soltu.DM.12G023730, Sotub12g005590

Nutrient uptake > iron uptake (98):
Soltu.DM.01G033950 Soltu.DM.07G013990 Soltu.DM.07G016110 Soltu.DM.02G012160 Soltu.DM.03G027260 Soltu.DM.11G006260 Soltu.DM.03G030430 Soltu.DM.11G000500 Soltu.DM.02G034340 Soltu.DM.03G030970 PGSC0003DMG400024409 Soltu.DM.01G035910 Soltu.DM.01G001440 Soltu.DM.03G033730 Soltu.DM.03G023340 Soltu.DM.02G012170 Soltu.DM.02G007390 Soltu.DM.12G027770 Soltu.DM.12G018360 Soltu.DM.01G035900 Soltu.DM.06G026250 Soltu.DM.08G029980 Soltu.DM.01G046990 Soltu.DM.01G032590 Soltu.DM.02G012190
Soltu.DM.12G005540 Soltu.DM.05G022490 Soltu.DM.07G002370 Soltu.DM.02G018160 Soltu.DM.11G025090 Soltu.DM.01G027500 Soltu.DM.02G028050 Soltu.DM.04G026310 Soltu.DM.01G046670 Soltu.DM.04G035810 Soltu.DM.04G033010 Soltu.DM.01G035920 Soltu.DM.07G014000 Soltu.DM.08G013360 Soltu.DM.09G026470 Soltu.DM.01G014460 Soltu.DM.05G023350 Soltu.DM.02G010910 Soltu.DM.01G050710 Soltu.DM.03G018350 Soltu.DM.11G022630 Soltu.DM.01G027480 Soltu.DM.06G019580 Soltu.DM.02G007320 Soltu.DM.01G004540
Soltu.DM.09G019300 Soltu.DM.05G004660 Sotub07g005490 Soltu.DM.07G002400 Soltu.DM.07G016120 Soltu.DM.05G017910 Soltu.DM.06G010190 Soltu.DM.07G025430 Soltu.DM.12G000080 Soltu.DM.11G006250 Soltu.DM.07G019300 Soltu.DM.05G003350 Soltu.DM.06G009320 Soltu.DM.01G014230 Soltu.DM.01G040360 Soltu.DM.12G000090 Soltu.DM.01G041410 Soltu.DM.07G018070 Soltu.DM.11G003920 Soltu.DM.07G016130 Soltu.DM.11G020040 Soltu.DM.04G003430 Soltu.DM.04G033000 Soltu.DM.01G033960 Soltu.DM.01G040240
Soltu.DM.02G019530 Soltu.DM.09G009070 Soltu.DM.09G030690 Soltu.DM.01G023760 Soltu.DM.03G021910 Soltu.DM.06G032590 Soltu.DM.07G022350 Soltu.DM.02G003650 Soltu.DM.10G001700 Soltu.DM.01G005130 Soltu.DM.01G005150 Soltu.DM.11G010780 Soltu.DM.01G033970 Soltu.DM.02G021410 Soltu.DM.10G030320 Soltu.DM.09G016740 Soltu.DM.12G028330 Soltu.DM.02G012210 Soltu.DM.11G017760 Soltu.DM.02G012180 Soltu.DM.06G013390 PGSC0003DMG400027445 Soltu.DM.07G014030

Nutrient uptake > phosphorus assimilation (56):
Soltu.DM.01G031540, Soltu.DM.02G017630, Soltu.DM.12G002760, Soltu.DM.09G021260, Soltu.DM.09G026670, Soltu.DM.09G022120, Soltu.DM.08G017370, Soltu.DM.05G002250, Soltu.DM.03G000620, Soltu.DM.02G004200, Soltu.DM.11G017440, Soltu.DM.03G000590, Soltu.DM.11G009060, Soltu.DM.04G035000, Soltu.DM.02G031500, Soltu.DM.09G022290, Soltu.DM.09G017510, Soltu.DM.03G000630, Soltu.DM.09G026960, Soltu.DM.06G023960, Soltu.DM.06G006880, Soltu.DM.07G016000, Soltu.DM.05G026640, Sotub11g006350, Soltu.DM.02G031510,
Soltu.DM.06G011440, Soltu.DM.06G001980, Soltu.DM.11G009070, Soltu.DM.12G026570, Soltu.DM.07G002890, Soltu.DM.01G051230, Soltu.DM.06G013650, Soltu.DM.05G000050, Soltu.DM.09G026680, LOC102579870, Soltu.DM.04G019420, Soltu.DM.03G000610, Soltu.DM.09G017520, Soltu.DM.09G022360, Soltu.DM.11G004940, Soltu.DM.09G022370, Soltu.DM.04G006880, Soltu.DM.02G009540, Soltu.DM.09G023400, Soltu.DM.04G037950, Soltu.DM.08G011500, Soltu.DM.02G020430, Soltu.DM.06G013660, PGSC0003DMG400003839, Soltu.DM.09G028940,
Soltu.DM.02G031490, Soltu.DM.04G006910, Soltu.DM.07G017160, Soltu.DM.07G008820, Soltu.DM.02G031520, Soltu.DM.09G021250

Nutrient uptake > sulfur assimilation (15):
- Soltu.DM.03G021190
- Soltu.DM.06G002200
- Soltu.DM.10G012550
- Soltu.DM.03G002670
- Soltu.DM.11G019690
- Soltu.DM.02G034170
- Soltu.DM.06G028330
- Soltu.DM.02G004130
- Soltu.DM.03G021180
- Soltu.DM.09G018210
- Soltu.DM.12G007160
- Soltu.DM.02G020240
- Soltu.DM.04G028950
- Soltu.DM.03G021200
- Soltu.DM.09G028650
